Path2Models BMID000000140952: Purine metabolism
Organism: Desulfotomaculum kuznetsovii (strain DSM 6115 / VKM B-1805 / 17)
83 reactions and 84 genes.
The model assigns no subsystems; reactions are grouped by the KEGG pathway of their KEGG reaction, so a group may be only a fragment of its pathway. Arrows are two-way because the pipeline did not curate directions.

- pyruvate + ATP ⇌ H(+) + ADP + phosphoenolpyruvate in the intracellular. ATP:pyruvate 2-O-phosphotransferase (EC 2.7.1.40), encoded by Desku_1651 or Desku_0214 or MetaCyc_GHV4_1688_MONOMER.
- H(+) + pyruvate + GTP ⇌ H(+) + GDP(2-) + phosphoenolpyruvate in the intracellular. GTP:pyruvate 2-O-phosphotransferase (EC 2.7.1.40), encoded by Desku_1651 or Desku_0214.
- H(+) + IMP(2-) + L-aspartate(1-) + GTP ⇌ 2 H(+) + GDP(2-) + N(6)-(1,2-dicarboxylatoethyl)-AMP(4-) + phosphate in the intracellular. IMP:L-aspartate ligase (GDP-forming) (EC 6.3.4.4), encoded by Desku_3543 or MetaCyc_GHV4_3598_MONOMER.
- AMP + fumarate(2-) ⇌ N(6)-(1,2-dicarboxylatoethyl)-AMP(4-) in the intracellular. N6-(1,2-dicarboxyethyl)AMP AMP-lyase (fumarate-forming) (EC 4.3.2.2), encoded by Desku_1701 or MetaCyc_GHV4_1738_MONOMER.
- H(+) + GMP(3-) + ATP ⇌ GDP(2-) + ADP in the intracellular. ATP:GMP phosphotransferase (EC 2.7.4.8), encoded by Desku_1305 or MetaCyc_GHV4_1335_MONOMER.
- A 3'-phosphopolynucleotide + phosphate ⇌ GDP(2-) + A 3'-phosphopolynucleotide in the intracellular. polyribonucleotide:phosphate guanylyltransferase (EC 2.7.7.8), encoded by Desku_2535.
- A 3'-phosphopolynucleotide + phosphate ⇌ A 3'-phosphopolynucleotide + ADP in the intracellular. polyribonucleotide:phosphate adenylyltransferase (EC 2.7.7.8), encoded by Desku_2535.
- ATP + A 3'-phosphopolynucleotide ⇌ diphosphate(3-) + A 3'-phosphopolynucleotide in the intracellular. ATP:polynucleotide adenylyltransferase (EC 2.7.7.19, 2.7.7.48, 2.7.7.6), encoded by Desku_1306 or Desku_3029 or Desku_3064 or Desku_3065.
- A 3'-phosphopolynucleotide + GTP ⇌ diphosphate(3-) + A 3'-phosphopolynucleotide in the intracellular. GTP:RNA guanylyltransferase (DNA-directed) (EC 2.7.7.48, 2.7.7.6), encoded by Desku_1306 or Desku_3029 or Desku_3064 or Desku_3065.
- H2O + L-glutamine zwitterion + 5-phosphoribosyl diphosphate ⇌ diphosphate(3-) + 5-phosphonato-D-ribosylaminium(1-) + L-glutamate in the intracellular. 5-phosphoribosylamine:diphosphate phospho-alpha-D-ribosyltransferase (glutamate-amidating) (EC 2.4.2.14), encoded by Desku_1699 or MetaCyc_GHV4_1736_MONOMER.
- H2O + 5'-xanthylate(2-) + ATP + L-glutamine zwitterion ⇌ 2 H(+) + diphosphate(3-) + GMP(3-) + AMP + L-glutamate in the intracellular. Xanthosine-5'-phosphate:L-glutamine amido-ligase (AMP-forming) (EC 6.3.4.1, 6.3.5.2), encoded by Desku_1704 or MetaCyc_GHV4_11_MONOMER or MetaCyc_GHV4_547_MONOMER or MetaCyc_GHV4_2295_MONOMER or MetaCyc_GHV4_1741_MONOMER.
- H2O + ATP + L-glutamine zwitterion + N(2)-formyl-N(1)-(5-phospho-D-ribosyl)glycinamide(2-) ⇌ H(+) + 2-(Formamido)-N1-(5-prime-phosphoribosyl)acetamidine + ADP + L-glutamate + phosphate in the intracellular. 5'-Phosphoribosylformylglycinamide:L-glutamine amido-ligase (ADP-forming) (EC 6.3.5.3), encoded by Desku_1533 or Desku_1534 or MetaCyc_GHV4_1569_MONOMER or MetaCyc_GHV4_1570_MONOMER.
- H(+) + ATP + 2-(Formamido)-N1-(5-prime-phosphoribosyl)acetamidine ⇌ H(+) + 5-amino-1-(5-phosphonato-D-ribosyl)imidazol-3-ium + ADP + phosphate in the intracellular. 2-(Formamido)-N1-(5-phosphoribosyl)acetamidine cyclo-ligase (ADP-forming) (EC 6.3.3.1), encoded by Desku_1698 or MetaCyc_GHV4_1735_MONOMER.
- 2 H(+) + 5-amino-1-(5-phosphonato-D-ribosyl)imidazole-4-carboxylate ⇌ CO(2) + 5-amino-1-(5-phosphonato-D-ribosyl)imidazol-3-ium in the intracellular. 1-(5-phospho-D-ribosyl)-5-amino-4-imidazolecarboxylate carboxy-lyase (EC 4.1.1.21), encoded by MetaCyc_GHV4_1739_MONOMER.
- 2 H(+) + 5-carboxylatoamino-1-(5-O-phosphonato-D-ribosyl)imidazole(3-) + ADP + phosphate ⇌ ATP + 5-amino-1-(5-phosphonato-D-ribosyl)imidazol-3-ium + bicarbonate in the intracellular. 5-amino-1-(5-phospho-D-ribosyl)imidazole:carbon-dioxide ligase (ADP-forming) (EC 6.3.4.18), no gene assigned.
- H(+) + CO(2) + 4-aminoimidazole ⇌ H(+) + 5-Amino-4-imidazole carboxylate in the intracellular. R04732 (EC 4.1.1.-), no gene assigned.
- H(+) + H(+) + H2O + 4-ureido-5-imidazole carboxylate ⇌ CO(2) + NH4(+) + 5-Amino-4-imidazole carboxylate in the intracellular. R04857 (EC 3.5.3.-), no gene assigned.
- 2 H(+) + carbamoyl phosphate(2-) + ADP ⇌ CO(2) + NH4(+) + ATP in the intracellular. ATP:carbamate phosphotransferase (EC 2.7.2.2), no gene assigned.
- H(+) + adenine + H2O ⇌ NH4(+) + hypoxanthine in the intracellular. Adenine aminohydrolase (EC 3.5.4.2), encoded by Desku_0470 or MetaCyc_GHV4_482_MONOMER.
- hypoxanthine + 5-phosphoribosyl diphosphate ⇌ diphosphate(3-) + IMP(2-) in the intracellular. IMP:diphosphate phospho-D-ribosyltransferase (EC 2.4.2.8), encoded by Desku_1705 or MetaCyc_GHV4_1742_MONOMER.
- inosine + phosphate ⇌ IMP(2-) + H2O in the intracellular. Inosine 5'-monophosphate phosphohydrolase (EC 3.1.3.1, 3.1.3.31, 3.1.3.5), encoded by Desku_1417.
- H(+) + NADH(2-) + 5'-xanthylate(2-) ⇌ IMP(2-) + H2O + NAD(+) in the intracellular. IMP:NAD+ oxidoreductase (EC 1.1.1.205), encoded by Desku_1196 or MetaCyc_GHV4_1226_MONOMER.
- H2O + ITP(3-) ⇌ H(+) + diphosphate(3-) + IMP(2-) in the intracellular. Inosine 5'-triphosphate pyrophosphohydrolase (EC 3.6.1.-, 3.6.1.19, 3.6.1.8), encoded by Desku_0372.
- IMP(2-) + H2O ⇌ 5-formamido-1-(5-phospho-D-ribosyl)imidazole-4-carboxamide(2-) in the intracellular. IMP 1,2-hydrolase (decyclizing) (EC 2.1.2.3, 3.5.4.10), encoded by Desku_1696 or MetaCyc_GHV4_1733_MONOMER.
- 10-formyltetrahydrofolate(2-) + 5-amino-1-(5-phospho-D-ribosyl)imidazole-4-carboxamide(2-) ⇌ 5-formamido-1-(5-phospho-D-ribosyl)imidazole-4-carboxamide(2-) + (6S)-5,6,7,8-tetrahydrofolate in the intracellular. 10-Formyltetrahydrofolate:5'-phosphoribosyl-5-amino-4-imidazolecarboxamide formyltransferase (EC 2.1.2.3), encoded by Desku_1696 or Desku_0216 or Desku_1697 or MetaCyc_GHV4_1733_MONOMER.
- ATP + 5-amino-1-(5-phospho-D-ribosyl)imidazole-4-carboxamide(2-) + formate ⇌ 5-formamido-1-(5-phospho-D-ribosyl)imidazole-4-carboxamide(2-) + ADP + phosphate in the intracellular. 5-formaminoimidazole-4-carboxamide-1-beta-D-ribofuranosyl 5'-monophosphate synthetase (EC 6.3.4.-), encoded by Desku_1696.
- H(+) + N(2)-formyl-N(1)-(5-phospho-D-ribosyl)glycinamide(2-) + (6S)-5,6,7,8-tetrahydrofolate ⇌ 10-formyltetrahydrofolate(2-) + N(1)-(5-phospho-D-ribosyl)glycinamide(1-) in the intracellular. 10-Formyltetrahydrofolate:5'-phosphoribosylglycinamide formyltransferase (EC 2.1.2.2), encoded by Desku_1697 or Desku_0216 or Desku_1696 or MetaCyc_GHV4_1734_MONOMER.
- H(+) + N(1)-(5-phospho-D-ribosyl)glycinamide(1-) + ADP + phosphate ⇌ glycine + ATP + 5-phosphonato-D-ribosylaminium(1-) in the intracellular. 5-Phospho-D-ribosylamine:glycine ligase (ADP-forming) (EC 6.3.4.13), encoded by Desku_1695 or MetaCyc_GHV4_1732_MONOMER.
- glycine + 5-formimidoyltetrahydrofolate(2-) ⇌ N-formimidoylglycine zwitterion + (6S)-5,6,7,8-tetrahydrofolate in the intracellular. 5-Formiminotetrahydrofolate:glycine N-formiminotransferase (EC 2.1.2.4), encoded by MetaCyc_GHV4_3421_MONOMER.
- hypoxanthine + D-ribose 5-phosphate ⇌ IMP(2-) + H2O in the intracellular. 5'-Inosinate phosphoribohydrolase (EC 3.2.2.12), encoded by Desku_1705.
- diphosphate(3-) + DNA ⇌ dATP + DNA in the intracellular. Deoxyadenosine 5'-triphosphate:DNA deoxynucleotidyltransferase (DNA-directed) (EC 2.7.7.7), encoded by Desku_0002 or Desku_0025 or Desku_0037 or Desku_0593 or Desku_1657 or Desku_2672.
- thioredoxin + ATP ⇌ thioredoxin disulfide + H2O + dATP in the intracellular. 2'-Deoxyadenosine 5'-triphosphate:oxydized-thioredoxin 2'-oxidoreductase (EC 1.17.4.2), encoded by Desku_1172.
- ATP + dADP ⇌ dATP + ADP in the intracellular. ATP:dADP phosphotransferase (EC 2.7.4.6), encoded by Desku_0214 or Desku_1651 or MetaCyc_GHV4_224_MONOMER.
- pyruvate + dATP ⇌ H(+) + dADP + phosphoenolpyruvate in the intracellular. dATP:pyruvate 2-O-phosphotransferase (EC 2.7.1.40), encoded by Desku_1651 or Desku_0214.
- dADP + ADP ⇌ ATP + dAMP in the intracellular. ATP:dAMP phosphotransferase (EC 2.7.4.11, 2.7.4.3), encoded by Desku_1453.
- H2O + dAMP ⇌ 2'-deoxyadenosine + phosphate in the intracellular. 2'-Deoxyadenosine 5'-monophosphate phosphohydrolase (EC 3.1.3.5), encoded by Desku_1417.
- H(+) + dAMP + ADP ⇌ ATP + 2'-deoxyadenosine in the intracellular. ATP:deoxyadenosine 5'-phosphotransferase (EC 2.7.1.74, 2.7.1.76), encoded by Desku_1417.
- thioredoxin + ADP ⇌ thioredoxin disulfide + H2O + dADP in the intracellular. 2'-Deoxyadenosine 5'-diphosphate:oxidized-thioredoxin 2'-oxidoreductase (EC 1.17.4.1), no gene assigned.
- thioredoxin + GTP ⇌ thioredoxin disulfide + H2O + dGTP(3-) in the intracellular. 2'-Deoxyguanosine 5'-triphosphate:oxydized-thioredoxin 2'-oxidoreductase (EC 1.17.4.2), encoded by Desku_1172.
- H(+) + ATP + dGDP ⇌ dGTP(3-) + ADP in the intracellular. ATP:dGDP phosphotransferase (EC 2.7.4.6), encoded by Desku_0214 or Desku_1651 or MetaCyc_GHV4_224_MONOMER.
- diphosphate(3-) + DNA ⇌ dGTP(3-) + DNA in the intracellular. Deoxyguanosine 5'-triphosphate:DNA deoxynucleotidyltransferase (DNA-directed) (EC 2.7.7.7), encoded by Desku_0002 or Desku_0025 or Desku_0037 or Desku_0593 or Desku_1657 or Desku_2672.
- H2O + dGTP(3-) ⇌ H(+) + triphosphate(4-) + 2'-deoxyguanosine in the intracellular. dGTP triphosphohydrolase (EC 3.1.5.1), encoded by Desku_2611.
- H2O + dGMP(2-) ⇌ 2'-deoxyguanosine + phosphate in the intracellular. 2'-Deoxyguanosine 5'-monophosphate phosphohydrolase (EC 3.1.3.2, 3.1.3.31, 3.1.3.5, 3.1.3.6, 3.6.1.11), encoded by Desku_1417.
- H(+) + dGMP(2-) + ADP ⇌ ATP + 2'-deoxyguanosine in the intracellular. ATP:deoxyguanosine 5'-phosphotransferase (EC 2.7.1.113, 2.7.1.74), encoded by Desku_1417.
- H2O + dGTP(3-) ⇌ H(+) + diphosphate(3-) + dGMP(2-) in the intracellular. 2'-Deoxyguanosine 5'-triphosphate diphosphohydrolase (EC 3.5.4.25, 3.6.1.-, 3.6.1.19, 3.6.1.23, 3.6.1.55, 3.6.1.56), encoded by Desku_0372.
- dGDP + ADP ⇌ ATP + dGMP(2-) in the intracellular. ATP:dGMP phosphotransferase (EC 2.7.4.12, 2.7.4.8), encoded by Desku_1305.
- adenine + 5-phosphoribosyl diphosphate ⇌ diphosphate(3-) + AMP in the intracellular. AMP:diphosphate phospho-D-ribosyltransferase (EC 2.4.2.7, 2.4.2.8), encoded by Desku_2112 or MetaCyc_GHV4_2150_MONOMER.
- 2 H(+) + diphosphate(3-) + GMP(3-) + AMP ⇌ NH4(+) + 5'-xanthylate(2-) + ATP in the intracellular. Xanthosine-5'-phosphate:ammonia ligase (AMP-forming) (EC 6.3.4.1, 6.3.5.2), encoded by Desku_1704 or MetaCyc_GHV4_1741_MONOMER.
- H(+) + H2O + guanine ⇌ NH4(+) + 9H-xanthine in the intracellular. Guanine aminohydrolase (EC 3.5.4.3), encoded by MetaCyc_GHV4_2318_MONOMER.
- 9H-xanthine + 5-phosphoribosyl diphosphate ⇌ diphosphate(3-) + 5'-xanthylate(2-) in the intracellular. XMP:pyrophosphate phosphoribosyltransferase (EC 2.4.2.22, 2.4.2.8), encoded by Desku_1705.
- guanine + 5-phosphoribosyl diphosphate ⇌ diphosphate(3-) + GMP(3-) in the intracellular. GMP:diphosphate 5-phospho-alpha-D-ribosyltransferase (EC 2.4.2.22, 2.4.2.7, 2.4.2.8), encoded by Desku_1705 or Desku_2112 or MetaCyc_GHV4_1742_MONOMER.
- guanosine + phosphate ⇌ GMP(3-) + H2O in the intracellular. Guanosine 5'-monophosphate phosphohydrolase (EC 3.1.3.1, 3.1.3.2, 3.1.3.25, 3.1.3.31, 3.1.3.5, 3.1.3.6, 3.6.1.11), encoded by Desku_1417.
- H2O + GTP ⇌ H(+) + diphosphate(3-) + GMP(3-) in the intracellular. GTP diphosphohydrolase (diphosphate-forming) (EC 3.5.4.25, 3.6.1.19, 3.6.1.55, 3.6.1.8, 3.6.1.9), encoded by Desku_0372.
- H(+) + ATP + sulfate ⇌ diphosphate(3-) + adenosine 5'-phosphosulfate in the intracellular. ATP:sulfate adenylyltransferase (EC 2.7.7.4), encoded by Desku_1071 or MetaCyc_GHV4_1100_MONOMER.
- H(+) + 3'-phosphoadenosine-5'-phosphosulfate + ADP ⇌ adenosine 5'-phosphosulfate + ATP in the intracellular. ATP:adenylylsulfate 3'-phosphotransferase (EC 2.7.1.25), encoded by MetaCyc_GHV4_1100_MONOMER.
- H(+) + diphosphate(3-) + 5'-xanthylate(2-) ⇌ XTP(3-) + H2O in the intracellular. XTP pyrophosphohydrolase (EC 3.6.1.-, 3.6.1.19), encoded by Desku_0372.
- dITP + H2O ⇌ H(+) + diphosphate(3-) + dIMP in the intracellular. 2'-Deoxyinosine-5'-triphosphate pyrophosphohydrolase (EC 3.6.1.-, 3.6.1.19), encoded by Desku_0372.
- 5-phosphoribosyl diphosphate + 5-amino-4-imidazolecarboxyamide ⇌ diphosphate(3-) + 5-amino-1-(5-phospho-D-ribosyl)imidazole-4-carboxamide(2-) in the intracellular. 1-(5'-Phosphoribosyl)-5-amino-4-imidazolecarboxamide:pyrophosphate phosphoribosyltransferase (EC 2.4.2.7), encoded by Desku_2112.
- (2S)-2-[5-amino-1-(5-O-phosphonato-beta-D-ribosyl)imidazole-4-carboxamido]succinate ⇌ 5-amino-1-(5-phospho-D-ribosyl)imidazole-4-carboxamide(2-) + fumarate(2-) in the intracellular. 1-(5'-Phosphoribosyl)-5-amino-4-(N-succinocarboxamide)-imidazole AMP-lyase (EC 4.3.2.2), encoded by Desku_1701 or MetaCyc_GHV4_1738_MONOMER.
- diphosphate(3-) + 3',5'-cyclic GMP(1-) ⇌ GTP in the intracellular. GTP diphosphate-lyase (cyclizing; 3',5'-cyclic-GMP-forming) (EC 4.6.1.1, 4.6.1.2), encoded by MetaCyc_GHV4_2837_MONOMER.
- H(+) + guanosine 3',5'-bis(diphosphate) + H2O ⇌ diphosphate(3-) + GDP(2-) in the intracellular. guanosine-3',5'-bis(diphosphate) 3'-diphosphohydrolase (EC 3.1.7.2), encoded by MetaCyc_GHV4_2149_MONOMER.
- H(+) + GTP + ADP ⇌ ATP + GDP(2-) in the intracellular. ATP:GDP phosphotransferase (EC 2.7.4.6, 2.7.4.8), encoded by Desku_0214 or Desku_1651 or MetaCyc_GHV4_224_MONOMER.
- thioredoxin + GDP(2-) ⇌ thioredoxin disulfide + H2O + dGDP in the intracellular. 2'-Deoxyguanosine 5'-diphosphate:oxidized-thioredoxin 2'-oxidoreductase (EC 1.17.4.1), no gene assigned.
- pyruvate + dGTP(3-) ⇌ H(+) + dGDP + phosphoenolpyruvate in the intracellular. dGTP:pyruvate 2-O-phosphotransferase (EC 2.7.1.40), encoded by Desku_1651 or Desku_0214.
- H(+) + H2O + GTP ⇌ H(+) + GDP(2-) + phosphate in the intracellular. GTP phosphohydrolase (EC 3.6.1.15, 3.6.1.3, 3.6.1.5, 3.6.5.-, 3.6.5.1, 3.6.5.2, 3.6.5.3, 3.6.5.4, 3.6.5.5, 3.6.5.6, 3.6.5.n1), no gene assigned.
- H2O + 5'-xanthylate(2-) ⇌ xanthosine + phosphate in the intracellular. Xanthosine 5'-phosphate phosphohydrolase (EC 3.1.3.5), encoded by Desku_1417.
- H(+) + 4-ureido-5-imidazole carboxylate ⇌ 9H-xanthine + H2O in the intracellular. R02141 (EC 3.5.2.-), no gene assigned.
- H(+) + AMP + 5-phosphoribosyl diphosphate ⇌ ATP + D-ribose 5-phosphate in the intracellular. ATP:D-ribose-5-phosphate diphosphotransferase (EC 2.7.6.1), encoded by Desku_0159 or MetaCyc_GHV4_169_MONOMER.
- alpha-D-ribose 1-phosphate(2-) ⇌ D-ribose 5-phosphate in the intracellular. D-Ribose 1,5-phosphomutase (EC 5.4.2.2, 5.4.2.7), encoded by Desku_1902 or MetaCyc_GHV4_1939_MONOMER.
- H2O + ADP-D-ribose ⇌ 2 H(+) + AMP + D-ribose 5-phosphate in the intracellular. ADP-ribose ribophosphohydrolase (EC 3.6.1.-, 3.6.1.13, 3.6.1.21, 3.6.1.53), encoded by Desku_1218.
- H(+) + (2S)-2-[5-amino-1-(5-O-phosphonato-beta-D-ribosyl)imidazole-4-carboxamido]succinate + ADP + phosphate ⇌ ATP + L-aspartate(1-) + 5-amino-1-(5-phosphonato-D-ribosyl)imidazole-4-carboxylate in the intracellular. 1-(5-Phosphoribosyl)-5-amino-4-carboxyimidazole:L-aspartate ligase (ADP-forming) (EC 6.3.2.6), encoded by Desku_1700 or MetaCyc_GHV4_1737_MONOMER.
- 5-amino-1-(5-phosphonato-D-ribosyl)imidazole-4-carboxylate ⇌ 5-carboxylatoamino-1-(5-O-phosphonato-D-ribosyl)imidazole(3-) in the intracellular. 5-carboxyamino-1-(5-phospho-D-ribosyl)imidazole carboxymutase (EC 5.4.99.18), encoded by Desku_1702 or MetaCyc_GHV4_1739_MONOMER.
- ATP + ADP ⇌ ATP + ADP in the intracellular. ATP:ADP phosphatransferase (EC 2.4.2.12, 2.7.4.6, 3.6.4.10), encoded by Desku_0214 or Desku_1651.
- AMP + ATP ⇌ 2 ADP in the intracellular. ATP:AMP phosphotransferase (EC 2.7.4.3), encoded by Desku_1453 or MetaCyc_GHV4_1484_MONOMER.
- H(+) + ATP + IDP ⇌ ITP(3-) + ADP in the intracellular. ATP:IDP phosphotransferase (EC 2.7.4.6), encoded by Desku_0214.
- 2 H(+) + guanosine 3',5'-bis(diphosphate) + phosphate ⇌ H(+) + guanosine 3'-diphosphate 5'-triphosphate + H2O in the intracellular. guanosine 3'-diphosphate 5'-triphosphate 5'-phosphohydrolase (EC 3.6.1.11, 3.6.1.40), encoded by Desku_0210.
- H(+) + AMP + guanosine 3'-diphosphate 5'-triphosphate ⇌ ATP + GTP in the intracellular. ATP:GTP 3'-diphosphotransferase (EC 2.7.6.5), encoded by Desku_2111 or MetaCyc_GHV4_2149_MONOMER.
- dIDP + ATP ⇌ dITP + ADP in the intracellular. ATP:dIDP phosphotransferase (EC 2.7.4.6), encoded by Desku_0214.
- H(+) + AMP + ADP ⇌ adenosine + ATP in the intracellular. ATP:adenosine 5'-phosphotransferase (EC 2.7.1.20, 2.7.1.74), encoded by Desku_1417.
- adenosine + phosphate ⇌ AMP + H2O in the intracellular. Adenosine 5'-monophosphate phosphohydrolase (EC 3.1.3.1, 3.1.3.2, 3.1.3.31, 3.1.3.5, 3.1.3.6, 3.6.1.11, 3.6.1.5, 3.6.1.9), encoded by Desku_1417.
- adenosine + phosphate ⇌ adenine + alpha-D-ribose 1-phosphate(2-) in the intracellular. Adenosine:phosphate alpha-D-ribosyltransferase (EC 2.4.2.1, 2.4.2.28), no gene assigned.
- guanine + alpha-D-ribose 1-phosphate(2-) ⇌ guanosine + phosphate in the intracellular. guanosine:phosphate alpha-D-ribosyltransferase (EC 2.4.2.1, 2.4.2.15), no gene assigned.
- H2O + ATP ⇌ H(+) + ADP + phosphate in the intracellular. ATP phosphohydrolase (EC 3.6.3.6), encoded by MetaCyc_GHV4_235_MONOMER or MetaCyc_GHV4_929_MONOMER or MetaCyc_GHV4_962_MONOMER or MetaCyc_GHV4_1545_MONOMER or MetaCyc_GHV4_1699_MONOMER or MetaCyc_GHV4_2695_MONOMER or MetaCyc_GHV4_2855_MONOMER or MetaCyc_GHV4_2916_MONOMER or MetaCyc_GHV4_381_MONOMER or MetaCyc_GHV4_2426_MONOMER or MetaCyc_GHV4_223_MONOMER or MetaCyc_GHV4_3262_MONOMER.

Genes: Desku_1651, Desku_0214, MetaCyc_GHV4_1688_MONOMER, Desku_0159, MetaCyc_GHV4_169_MONOMER, Desku_1902, MetaCyc_GHV4_1939_MONOMER, Desku_1699, MetaCyc_GHV4_1736_MONOMER, Desku_1695, MetaCyc_GHV4_1732_MONOMER, Desku_1697, Desku_0216, Desku_1696, MetaCyc_GHV4_1734_MONOMER, Desku_1698, MetaCyc_GHV4_1735_MONOMER, MetaCyc_GHV4_1733_MONOMER, Desku_1701, MetaCyc_GHV4_1738_MONOMER, Desku_1700, MetaCyc_GHV4_1737_MONOMER, Desku_2535, Desku_1306, Desku_3029, Desku_3064, Desku_3065, Desku_1172, Desku_0002, Desku_0025, Desku_0037, Desku_0593, Desku_1657, Desku_2672, MetaCyc_GHV4_224_MONOMER, Desku_1453, MetaCyc_GHV4_1484_MONOMER, Desku_3543, MetaCyc_GHV4_3598_MONOMER, Desku_1417, Desku_2112, MetaCyc_GHV4_2150_MONOMER, Desku_0470, MetaCyc_GHV4_482_MONOMER, Desku_1196, MetaCyc_GHV4_1226_MONOMER, Desku_1704, MetaCyc_GHV4_1741_MONOMER, MetaCyc_GHV4_11_MONOMER, MetaCyc_GHV4_547_MONOMER, MetaCyc_GHV4_2295_MONOMER, Desku_1705, MetaCyc_GHV4_1742_MONOMER, Desku_1305, MetaCyc_GHV4_1335_MONOMER, Desku_0210, Desku_2111, MetaCyc_GHV4_2149_MONOMER, Desku_1071, MetaCyc_GHV4_1100_MONOMER, Desku_1533, Desku_1534, MetaCyc_GHV4_1569_MONOMER, MetaCyc_GHV4_1570_MONOMER, Desku_0372, Desku_2611, Desku_1218, Desku_1702, MetaCyc_GHV4_1739_MONOMER, MetaCyc_GHV4_2837_MONOMER, MetaCyc_GHV4_3421_MONOMER, MetaCyc_GHV4_2318_MONOMER, MetaCyc_GHV4_235_MONOMER, MetaCyc_GHV4_929_MONOMER, MetaCyc_GHV4_962_MONOMER, MetaCyc_GHV4_1545_MONOMER, MetaCyc_GHV4_1699_MONOMER, MetaCyc_GHV4_2695_MONOMER, MetaCyc_GHV4_2855_MONOMER, MetaCyc_GHV4_2916_MONOMER, MetaCyc_GHV4_381_MONOMER, MetaCyc_GHV4_2426_MONOMER, MetaCyc_GHV4_223_MONOMER, MetaCyc_GHV4_3262_MONOMER